Organism: Virgisporangium aliadipatigenens. Proteins placed by automatic annotation (unreviewed entries).

Sub-pathway: pyridoxal 5'-phosphate from pyridoxine 5'-phosphate
Step 1 of 1: pyridoxal 5'-phosphate synthase (EC 1.4.3.5). Genes: pdxH (Val02_13260, A0A8J4DN34)
  pyridoxine 5'-phosphate + O2 = pyridoxal 5'-phosphate + H2O2 [RHEA:15149]
  pyridoxamine 5'-phosphate + O2 + H2O = pyridoxal 5'-phosphate + H2O2 + NH4(+) [RHEA:15817]

Pathway: pyridoxal 5'-phosphate salvage (cofactor metabolism) in Virgisporangium aliadipatigenens.
